Organism: Sesamum indicum
Source: PlantRegMap
Method: promoter scan with the factor's binding motif, no further support

Genes with the motif in their promoter (488):
LOC105155339, LOC105155365, LOC105155409, LOC105155477, LOC105155479, LOC105155508, LOC105155545, LOC105155562, LOC105155569, LOC105155636, LOC105155648, LOC105155672, LOC105155705, LOC105155784, LOC105155859, LOC105155868, LOC105155899, LOC105155918, LOC105155979, LOC105156010, LOC105156105, LOC105156220, LOC105156271, LOC105156396, LOC105156403,
LOC105156457, LOC105156479, LOC105156488, LOC105156529, LOC105156587, LOC105156700, LOC105156784, LOC105156907, LOC105156919, LOC105156992, LOC105157068, LOC105157187, LOC105157198, LOC105157343, LOC105157345, LOC105157406, LOC105157526, LOC105157652, LOC105157653, LOC105157784, LOC105157895, LOC105158074, LOC105158101, LOC105158132, LOC105158199,
LOC105158316, LOC105158342, LOC105158348, LOC105158441, LOC105158504, LOC105158519, LOC105158593, LOC105158616, LOC105158621, LOC105158745, LOC105158780, LOC105158884, LOC105159127, LOC105159193, LOC105159286, LOC105159290, LOC105159308, LOC105159360, LOC105159439, LOC105159522, LOC105159524, LOC105159638, LOC105159660, LOC105159738, LOC105159747,
LOC105159891, LOC105159897, LOC105159936, LOC105160027, LOC105160034, LOC105160070, LOC105160074, LOC105160095, LOC105160135, LOC105160153, LOC105160177, LOC105160189, LOC105160236, LOC105160267, LOC105160284, LOC105160307, LOC105160313, LOC105160366, LOC105160382, LOC105160605, LOC105160628, LOC105160657, LOC105160685, LOC105160700, LOC105160729,
LOC105160782, LOC105160784, LOC105161004, LOC105161005, LOC105161017, LOC105161222, LOC105161249, LOC105161288, LOC105161427, LOC105161478, LOC105161512, LOC105161563, LOC105161573, LOC105161590, LOC105161727, LOC105161748, LOC105161843, LOC105161874, LOC105161878, LOC105161896, LOC105161933, LOC105162212, LOC105162226, LOC105162264, LOC105162326,
LOC105162416, LOC105162464, LOC105162468, LOC105162480, LOC105162669, LOC105162683, LOC105162685, LOC105162707, LOC105162750, LOC105162767, LOC105162785, LOC105162852, LOC105162951, LOC105163005, LOC105163054, LOC105163112, LOC105163187, LOC105163203, LOC105163213, LOC105163304, LOC105163370, LOC105163430, LOC105163484, LOC105163521, LOC105163590,
LOC105163604, LOC105163738, LOC105163765, LOC105163857, LOC105163860, LOC105163908, LOC105163935, LOC105163948, LOC105164072, LOC105164088, LOC105164094, LOC105164098, LOC105164142, LOC105164146, LOC105164169, LOC105164265, LOC105164324, LOC105164327, LOC105164345, LOC105164352, LOC105164422, LOC105164499, LOC105164545, LOC105164562, LOC105164565,
LOC105164571, LOC105164573, LOC105164613, LOC105164924, LOC105165006, LOC105165014, LOC105165019, LOC105165080, LOC105165211, LOC105165304, LOC105165323, LOC105165527, LOC105165790, LOC105165831, LOC105165841, LOC105165926, LOC105165959, LOC105165983, LOC105166016, LOC105166020, LOC105166060, LOC105166179, LOC105166205, LOC105166226, LOC105166251,
LOC105166285, LOC105166362, LOC105166423, LOC105166480, LOC105166517, LOC105166526, LOC105166530, LOC105166558, LOC105166629, LOC105166687, LOC105166698, LOC105166738, LOC105166741, LOC105166761, LOC105166837, LOC105166881, LOC105166943, LOC105167004, LOC105167014, LOC105167025, LOC105167118, LOC105167221, LOC105167316, LOC105167341, LOC105167355,
LOC105167366, LOC105167417, LOC105167533, LOC105167646, LOC105167708, LOC105167711, LOC105167783, LOC105167873, LOC105168046, LOC105168051, LOC105168052, LOC105168068, LOC105168096, LOC105168116, LOC105168412, LOC105168447, LOC105168491, LOC105168505, LOC105168599, LOC105168623, LOC105168677, LOC105168722, LOC105168821, LOC105168916, LOC105168925,
LOC105168980, LOC105169006, LOC105169115, LOC105169160, LOC105169181, LOC105169182, LOC105169200, LOC105169290, LOC105169311, LOC105169364, LOC105169386, LOC105169391, LOC105169411, LOC105169476, LOC105169570, LOC105169571, LOC105169592, LOC105169606, LOC105169608, LOC105169616, LOC105169714, LOC105169731, LOC105169754, LOC105169809, LOC105170119,
LOC105170150, LOC105170157, LOC105170159, LOC105170196, LOC105170204, LOC105170248, LOC105170268, LOC105170334, LOC105170486, LOC105170537, LOC105170539, LOC105170605, LOC105170791, LOC105170859, LOC105170866, LOC105171003, LOC105171022, LOC105171076, LOC105171133, LOC105171224, LOC105171280, LOC105171298, LOC105171304, LOC105171359, LOC105171381,
LOC105171389, LOC105171411, LOC105171694, LOC105171758, LOC105171761, LOC105171805, LOC105171843, LOC105171971, LOC105172008, LOC105172091, LOC105172220, LOC105172250, LOC105172312, LOC105172313, LOC105172345, LOC105172383, LOC105172403, LOC105172479, LOC105172490, LOC105172520, LOC105172588, LOC105172612, LOC105172642, LOC105172664, LOC105172699,
LOC105172781, LOC105172834, LOC105172934, LOC105172958, LOC105172988, LOC105173003, LOC105173010, LOC105173031, LOC105173033, LOC105173140, LOC105173203, LOC105173316, LOC105173377, LOC105173388, LOC105173398, LOC105173483, LOC105173510, LOC105173517, LOC105173560, LOC105173619, LOC105173698, LOC105173786, LOC105173796, LOC105173803, LOC105173879,
LOC105173922, LOC105173929, LOC105173935, LOC105173941, LOC105174026, LOC105174170, LOC105174253, LOC105174259, LOC105174267, LOC105174419, LOC105174449, LOC105174450, LOC105174513, LOC105174549, LOC105174559, LOC105174627, LOC105174635, LOC105174665, LOC105174686, LOC105174708, LOC105174737, LOC105174750, LOC105174760, LOC105174896, LOC105175050,
LOC105175099, LOC105175232, LOC105175243, LOC105175252, LOC105175264, LOC105175271, LOC105175287, LOC105175295, LOC105175376, LOC105175407, LOC105175438, LOC105175456, LOC105175464, LOC105175556, LOC105175636, LOC105175669, LOC105175670, LOC105175678, LOC105175688, LOC105175716, LOC105175726, LOC105175993, LOC105176100, LOC105176170, LOC105176254,
LOC105176334, LOC105176352, LOC105176387, LOC105176395, LOC105176527, LOC105176569, LOC105176589, LOC105176624, LOC105176635, LOC105176696, LOC105176715, LOC105176789, LOC105176802, LOC105176816, LOC105176851, LOC105176864, LOC105176978, LOC105176989, LOC105177042, LOC105177092, LOC105177248, LOC105177290, LOC105177291, LOC105177345, LOC105177385,
LOC105177477, LOC105177562, LOC105177564, LOC105177666, LOC105177794, LOC105177825, LOC105177881, LOC105177899, LOC105178039, LOC105178041, LOC105178123, LOC105178142, LOC105178193, LOC105178361, LOC105178364, LOC105178377, LOC105178389, LOC105178394, LOC105178418, LOC105178435, LOC105178471, LOC105178491, LOC105178522, LOC105178600, LOC105178607,
LOC105178708, LOC105178724, LOC105178898, LOC105178924, LOC105178932, LOC105178972, LOC105179094, LOC105179099, LOC105179132, LOC105179209, LOC105179280, LOC105179293, LOC105179333, LOC105179342, LOC105179475, LOC105179477, LOC105179495, LOC105179613, LOC105179698, LOC105179819, LOC105179906, LOC105179932, LOC105179940, LOC105179955, LOC105180047,
LOC105180079, LOC105180165, LOC105180175, LOC105180225, LOC105180253, LOC105180277, LOC105180373, TRNAE-UUC, TRNAG-GCC, TRNAI-UAU, TRNAK-UUU, TRNAQ-CUG, TRNAR-CCU

Regulon: LOC105163606 targets
Product: transcription factor bHLH130
